ANKRD49: predicted functional interactions
Reactome functional interaction network. Organism: Homo sapiens.

ANKRD49 has a predicted functional interaction (classifier score) with DYRK1B (0.89), SMARCD1 (0.91).